Organism: Pseudidiomarina insulisalsae. Proteins placed by automatic annotation (unreviewed entries).

Sub-pathway: L-threonine from L-aspartate
Step 1 of 5: aspartate kinase (EC 2.7.2.4); homoserine dehydrogenase (EC 1.1.1.3). Genes: CWI71_01295 (A0A432YQU1)
  L-aspartate + ATP = 4-phospho-L-aspartate + ADP [RHEA:23776]
  L-homoserine + NAD(+) = L-aspartate 4-semialdehyde + NADH + H(+) [RHEA:15757]
  L-homoserine + NADP(+) = L-aspartate 4-semialdehyde + NADPH + H(+) [RHEA:15761]
Step 2 of 5: aspartate-semialdehyde dehydrogenase (EC 1.2.1.11). Genes: asd (CWI71_06105, A0A432YLT4)
  L-aspartate 4-semialdehyde + phosphate + NADP(+) = 4-phospho-L-aspartate + NADPH + H(+) [RHEA:24284]
Step 3 of 5: homoserine dehydrogenase (EC 1.1.1.3). Genes: CWI71_00670 (A0A432YQL4)
  L-homoserine + NAD(+) = L-aspartate 4-semialdehyde + NADH + H(+) [RHEA:15757]
  L-homoserine + NADP(+) = L-aspartate 4-semialdehyde + NADPH + H(+) [RHEA:15761]

Pathway: L-threonine biosynthesis (amino-acid biosynthesis) in Pseudidiomarina insulisalsae.
